urate conversion to allantoin I in Globisporangium ultimum
Subsystem of 16bestgem Pythium ultimum, a genome-scale metabolic model of Globisporangium ultimum. It holds 3 reactions and 4 genes.

1. Urate:oxygen oxidoreductase (URATE-OXIDASE-RXN)
   urate + dioxygen + H2O -> (S)-5-hydroxyisourate + hydrogen peroxide  (cytosol)
   Genes: (PYU1_T008651) or (PYU1_T001758)

2. 5-Hydroxyisourate amidohydrolase (3.5.2.17-RXN)
   (S)-5-hydroxyisourate + H2O -> (S)-2-oxo-4-hydroxy-4-carboxy-5-ureidoimidazoline + H+  (cytosol)
   Genes: (PYU1_T000995) or (PYU1_T002569)

3. rxn04456 (RXN-6201)
   H+ + (S)-2-oxo-4-hydroxy-4-carboxy-5-ureidoimidazoline -> (S)-(+)-allantoin + CO2  (cytosol)
   Genes: (PYU1_T002569) or (PYU1_T000995)

Genes: PYU1_T000995, PYU1_T002569, PYU1_T008651, PYU1_T001758